A KEGG organism pathway
Organism: Mycoplasmopsis caviae (Prokaryotes > Bacteria > Mycoplasmatota > Mycoplasmopsis)
Derived from the reference map by orthology, which does not show that the pathway is active here.
Only part of this genome's gene assignments is listed here.

## Reactions
Adenylyl-[sulfur-carrier protein] => Thiocarboxy-[sulfur-carrier protein]. [Enzyme]-S-sulfanylcysteine + Adenylyl-[sulfur-carrier protein] + Reduced acceptor <=> AMP + Thiocarboxy-[sulfur-carrier protein] + [Enzyme]-cysteine + Acceptor (R07461, EC 2.8.1.4). Catalysed by tRNA uracil 4-sulfurtransferase: thiI (NPA07_01835).
Thiamin monophosphate => Thiamine. Thiamin monophosphate + H2O <=> Thiamine + Orthophosphate (R02135, EC 3.1.3.100). Catalysed by ribosome biogenesis GTPase / thiamine phosphate phosphatase: rsgA (NPA07_00605).
Thiamin diphosphate => Thiamin monophosphate. Thiamin diphosphate + H2O <=> Thiamin monophosphate + Orthophosphate (R00615, EC 3.6.1.-). Catalysed by ribosome biogenesis GTPase / thiamine phosphate phosphatase: rsgA.

The pathway described above: Thiamine metabolism - Mycoplasmopsis caviae
KEGG pathway mcav00730
Class: Metabolism > Metabolism of cofactors and vitamins
